Protein sumoylation in Aedes aegypti

Class: Protein modification. Proteins placed by automatic annotation (unreviewed entries).

Other members. Genes: 5570516 (Q17L84), 5579515 (A0A1S4G3J5), 5573644 (A0A6I8TJY4)
